Siroheme biosynthesis in Bartonella tamiae Th239

Class: Porphyrin-containing compound metabolism. Proteins placed by automatic annotation (unreviewed entries).

Other members. Genes: ME5_01473 (J1JVF6)
